One subsystem of AGORA2 Bacteroides uniformis ERR2230138, a genome-scale metabolic model of Bacteroides uniformis ERR2230138, version 2.01: 13 reactions and 12 genes.

1. ATP phosphoribosyltransferase, EC 2.4.2.17
   ATP + 5-Phospho-alpha-D-ribose 1-diphosphate -> Diphosphate + 1-(5-Phosphoribosyl)-ATP  (cytosol)
   Genes: ERR2230138.contigs.RAST.CDS.2983
   MetaNetX MNXR68424

2. phosphoribosyl-ATP pyrophosphatase, EC 3.6.1.31
   H2O + 1-(5-Phosphoribosyl)-ATP -> H+ + Diphosphate + 1-(5-Phosphoribosyl)-AMP  (cytosol)
   Genes: ERR2230138.contigs.RAST.CDS.992 and ERR2230138.contigs.RAST.CDS.992
   MetaNetX MNXR4426

3. phosphoribosyl-AMP cyclohydrolase, EC 3.5.4.19
   H2O + 1-(5-Phosphoribosyl)-AMP -> 1-(5-Phosphoribosyl)-5-[(5-phosphoribosylamino)methylideneamino]imidazole-4-carboxamide  (cytosol)
   Genes: ERR2230138.contigs.RAST.CDS.992 and ERR2230138.contigs.RAST.CDS.992
   MetaNetX MNXR4424

4. 1-(5-phosphoribosyl)-5-[(5-phosphoribosylamino)methylideneamino)imidazole-4-carboxamide isomerase, EC 5.3.1.16
   1-(5-Phosphoribosyl)-5-[(5-phosphoribosylamino)methylideneamino]imidazole-4-carboxamide <-> 5-[(5-phospho-1-deoxyribulos-1-ylamino)methylideneamino]-1-(5-phosphoribosyl)imidazole-4-carboxamide  (cytosol)
   Genes: ERR2230138.contigs.RAST.CDS.990
   MetaNetX MNXR4439

5. Imidazole-glycerol-3-phosphate synthase, EC 2.4.2.-
   L-glutamine + 5-[(5-phospho-1-deoxyribulos-1-ylamino)methylideneamino]-1-(5-phosphoribosyl)imidazole-4-carboxamide -> 5-Amino-1-(5-Phospho-D-ribosyl)imidazole-4-carboxamide + D-erythro-1-(Imidazol-4-yl)glycerol 3-phosphate + L-glutamate + H+  (cytosol)
   Genes: ERR2230138.contigs.RAST.CDS.989 and ERR2230138.contigs.RAST.CDS.991
   MetaNetX MNXR31741

6. imidazoleglycerol-phosphate dehydratase, EC 4.2.1.19
   D-erythro-1-(Imidazol-4-yl)glycerol 3-phosphate -> H2O + 3-(Imidazol-4-yl)-2-oxopropyl phosphate  (cytosol)
   Genes: ERR2230138.contigs.RAST.CDS.2980
   MetaNetX MNXR3090

7. Histidinol-phosphate aminotransferase (EC 2.6.1.9)
   2-Oxoglutarate + L-Histidinol phosphate <-> L-glutamate + 3-(Imidazol-4-yl)-2-oxopropyl phosphate  (cytosol)
   Genes: ERR2230138.contigs.RAST.CDS.2981 and ERR2230138.contigs.RAST.CDS.4077
   MetaNetX MNXR31722

8. histidinol-phosphatase, EC 3.1.3.15
   H2O + L-Histidinol phosphate -> L-Histidinol + phosphate  (cytosol)
   Genes: ERR2230138.contigs.RAST.CDS.2980
   MetaNetX MNXR2969

9. L-histidinol:NAD+ oxidoreductase
   L-Histidinol + NAD+ <-> H+ + L-Histidinal + NADH  (cytosol)
   Genes: ERR2230138.contigs.RAST.CDS.2982
   MetaNetX MNXR58251

10. L-histidinal:NAD+ oxidoreductase
   H2O + L-Histidinal + NAD+ -> 2 H+ + L-histidine + NADH  (cytosol)
   Genes: ERR2230138.contigs.RAST.CDS.2982
   MetaNetX MNXR59227

11. Histidase, EC 4.3.1.3
   L-histidine -> Ammonium + Urocanate  (cytosol)
   Genes: ERR2230138.contigs.RAST.CDS.1275
   MetaNetX MNXR83116

12. Urocanase, EC 4.2.1.49
   H2O + Urocanate -> 4-Imidazolone-5-propanoate  (cytosol)
   Genes: ERR2230138.contigs.RAST.CDS.1279
   KEGG R02914; MetaNetX MNXR105150

13. Imidazolonepropionase, EC 3.5.2.7
   4-Imidazolone-5-propanoate + H2O -> N-Formimidoyl-L-glutamate + H+  (cytosol)
   Genes: ERR2230138.contigs.RAST.CDS.1277
   Rhea 23663; KEGG R02288; MetaNetX MNXR100896

Subsystem: Histidine metabolism